Organism: Methanoculleus marisnigri JR1. Proteins placed by automatic annotation (unreviewed entries).

Sub-pathway: IMP from 5-formamido-1-(5-phospho-D-ribosyl)imidazole-4-carboxamide
Step 1 of 1: IMP cyclohydrolase (EC 3.5.4.10); phosphoribosylaminoimidazolecarboxamide formyltransferase (EC 2.1.2.3). Genes: Memar_1063 (A3CUE6)
  IMP + H2O = 5-formamido-1-(5-phospho-D-ribosyl)imidazole-4-carboxamide [RHEA:18445]
  (6R)-10-formyltetrahydrofolate + 5-amino-1-(5-phospho-beta-D-ribosyl)imidazole-4-carboxamide = 5-formamido-1-(5-phospho-D-ribosyl)imidazole-4-carboxamide + (6S)-5,6,7,8-tetrahydrofolate [RHEA:22192]

Sub-pathway: N(1)-(5-phospho-D-ribosyl)glycinamide from 5-phospho-alpha-D-ribose 1-diphosphate
Step 1 of 2: amidophosphoribosyltransferase (EC 2.4.2.14). Genes: purF (Memar_0228, A3CS12)
  5-phospho-beta-D-ribosylamine + L-glutamate + diphosphate = 5-phospho-alpha-D-ribose 1-diphosphate + L-glutamine + H2O [RHEA:14905]

Sub-pathway: N(2)-formyl-N(1)-(5-phospho-D-ribosyl)glycinamide from N(1)-(5-phospho-D-ribosyl)glycinamide (10-formyl THF route)
Step 1 of 1: phosphoribosylglycinamide formyltransferase 1 (EC 2.1.2.2). Genes: Memar_1976 (A3CX02)
  N(1)-(5-phospho-beta-D-ribosyl)glycinamide + (6R)-10-formyltetrahydrofolate = N(2)-formyl-N(1)-(5-phospho-beta-D-ribosyl)glycinamide + (6S)-5,6,7,8-tetrahydrofolate + H(+) [RHEA:15053]

Sub-pathway: 5-amino-1-(5-phospho-D-ribosyl)imidazole from N(2)-formyl-N(1)-(5-phospho-D-ribosyl)glycinamide
Step 1 of 2: phosphoribosylformylglycinamidine synthase (EC 6.3.5.3). Genes: purL (Memar_1629, A3CW08), purS (Memar_1840, A3CWL6)
  N(2)-formyl-N(1)-(5-phospho-beta-D-ribosyl)glycinamide + L-glutamine + ATP + H2O = 2-formamido-N(1)-(5-O-phospho-beta-D-ribosyl)acetamidine + L-glutamate + ADP + phosphate + H(+) [RHEA:17129]
Step 2 of 2: phosphoribosylformylglycinamidine cyclo-ligase (EC 6.3.3.1). Genes: purM (Memar_0223, A3CS07)
  2-formamido-N(1)-(5-O-phospho-beta-D-ribosyl)acetamidine + ATP = 5-amino-1-(5-phospho-beta-D-ribosyl)imidazole + ADP + phosphate + H(+) [RHEA:23032]

Sub-pathway: 5-amino-1-(5-phospho-D-ribosyl)imidazole-4-carboxylate from 5-amino-1-(5-phospho-D-ribosyl)imidazole (N5-CAIR route)
Step 2 of 2: 5-(carboxyamino)imidazole ribonucleotide mutase (EC 5.4.99.18). Genes: purE (Memar_0055, A3CRJ0)
  5-carboxyamino-1-(5-phospho-D-ribosyl)imidazole + H(+) = 5-amino-1-(5-phospho-D-ribosyl)imidazole-4-carboxylate [RHEA:13193]

Sub-pathway: 5-amino-1-(5-phospho-D-ribosyl)imidazole-4-carboxamide from 5-amino-1-(5-phospho-D-ribosyl)imidazole-4-carboxylate
Step 2 of 2: adenylosuccinate lyase (EC 4.3.2.2). Genes: Memar_0781 (A3CTL4)
  (2S)-2-[5-amino-1-(5-phospho-beta-D-ribosyl)imidazole-4-carboxamido]succinate = 5-amino-1-(5-phospho-beta-D-ribosyl)imidazole-4-carboxamide + fumarate [RHEA:23920]
  N(6)-(1,2-dicarboxyethyl)-AMP = fumarate + AMP [RHEA:16853]

Pathway: IMP biosynthesis via de novo pathway (purine metabolism) in Methanoculleus marisnigri JR1.
